# Cytoskeleton organisation > microtubular network > Kinesin microtubule-based motor protein activities > motor protein (Kinesin-5)

Organism: Trifolium pratense
Source: MapMan bin assignment (PLAZA 5.0)

Genes assigned to this bin (4):
TPR.G14773, TPR.G11605, TPR.G23077, TPR.G23361

Identifier: 20.1.3.4
Parent bin: Cytoskeleton organisation > microtubular network > Kinesin microtubule-based motor protein activities
